Organism: Rattus norvegicus (translated from human by orthology)

Regulation collected from pathway and interaction resources:
- Ppara (Peroxisome proliferator-activated receptor alpha) activates [this gene product] [SPIKE; PMID 20813756]

Target: Acot3
Identifier: A0A8I6A6H9